L-proline biosynthesis in Salipiger mucosus DSM 16094

Class: Amino-acid biosynthesis. Proteins placed by automatic annotation (unreviewed entries).

Sub-pathway: L-glutamate 5-semialdehyde from L-glutamate
Step 1 of 2: glutamate 5-kinase (EC 2.7.2.11). Genes: proB (Salmuc_02285, S9QQL1)
  L-glutamate + ATP = L-glutamyl 5-phosphate + ADP [RHEA:14877]
Step 2 of 2: glutamate-5-semialdehyde dehydrogenase (EC 1.2.1.41). Genes: proA (Salmuc_02284, S9S0D1)
  L-glutamate 5-semialdehyde + phosphate + NADP(+) = L-glutamyl 5-phosphate + NADPH + H(+) [RHEA:19541]

Sub-pathway: L-proline from L-glutamate 5-semialdehyde
Step 1 of 1: pyrroline-5-carboxylate reductase (EC 1.5.1.2). Genes: proC (Salmuc_04429, S9QBQ5), proC (Salmuc_03041, S9S7N3)
  L-proline + NAD(+) = (S)-1-pyrroline-5-carboxylate + NADH + 2 H(+) [RHEA:14105]
  L-proline + NADP(+) = (S)-1-pyrroline-5-carboxylate + NADPH + 2 H(+) [RHEA:14109]
